Organism: Parvibium lacunae. Proteins placed by automatic annotation (unreviewed entries).

Sub-pathway: phosphatidylglycerol from CDP-diacylglycerol
Step 2 of 2: phosphatidylglycerophosphatase (EC 3.1.3.27). Genes: DU000_06950 (A0A368L4N9)
  a 1,2-diacyl-sn-glycero-3-phospho-(1'-sn-glycero-3'-phosphate) + H2O = a 1,2-diacyl-sn-glycero-3-phospho-(1'-sn-glycerol) + phosphate [RHEA:33751]

Pathway: phosphatidylglycerol biosynthesis (phospholipid metabolism) in Parvibium lacunae.
